One subsystem of EMBL GEMs Modestobacter caceresii KNN 45 2b, a genome-scale metabolic model of Modestobacter caceresii KNN 45 2b: 123 reactions and 115 genes.
The model file names no subsystems; reactions are grouped by the subsystem or pathway that their identifiers have in BiGG, VMH, KEGG or MetaCyc, so a group may be only a fragment of its pathway.

1. 4-aminobenzoate synthase, EC 4.1.3.38
   4-amino-4-deoxychorismate → 4-Aminobenzoate + H+ + Pyruvate  (cytosol)
   Genes: WP_036336770.1 or WP_036339543.1

2. Dihydropteroate synthase, EC 2.5.1.15
   4-Aminobenzoate + 6-hydroxymethyl-dihydropterin pyrophosphate → Dihydropteroate + Diphosphate  (cytosol)
   Genes: WP_036339152.1 or WP_036339504.1 or WP_052090977.1

3. Dihydrofolate synthase, EC 6.3.2.17
   ATP + Dihydropteroate + L-Glutamate → ADP + 7,8-Dihydrofolate + H+ + Phosphate  (cytosol)
   Genes: WP_036336711.1

4. Dihydrofolate reductase, EC 1.5.1.3
   7,8-Dihydrofolate + H+ + NADPH ⇌ NADP+ + 5,6,7,8-Tetrahydrofolate  (cytosol)
   Genes: WP_036334105.1

5. 1-deoxy-D-xylulose 5-phosphate synthase, EC 2.2.1.7
   Glyceraldehyde 3-phosphate + H+ + Pyruvate → CO2 + 1-deoxy-D-xylulose 5-phosphate  (cytosol)
   Genes: WP_036338818.1

6. 1-deoxy-D-xylulose reductoisomerase, EC 1.1.1.267
   1-deoxy-D-xylulose 5-phosphate + H+ + NADPH → 2-C-methyl-D-erythritol 4-phosphate + NADP+  (cytosol)
   Genes: WP_036339860.1

7. 2-C-methyl-D-erythritol 4-phosphate cytidylyltransferase, EC 2.7.7.60
   2-C-methyl-D-erythritol 4-phosphate + CTP + H+ → 4-(cytidine 5'-diphospho)-2-C-methyl-D-erythritol + Diphosphate  (cytosol)
   Genes: WP_036334609.1

8. 4-(cytidine 5'-diphospho)-2-C-methyl-D-erythritol kinase, EC 2.7.1.148
   4-(cytidine 5'-diphospho)-2-C-methyl-D-erythritol + ATP → 2-phospho-4-(cytidine 5'-diphospho)-2-C-methyl-D-erythritol + ADP + H+  (cytosol)
   Genes: WP_052091654.1

9. 2-C-methyl-D-erythritol 2,4-cyclodiphosphate synthase, EC 4.6.1.12
   2-phospho-4-(cytidine 5'-diphospho)-2-C-methyl-D-erythritol → 2-C-methyl-D-erythritol 2,4-cyclodiphosphate + CMP  (cytosol)
   Genes: WP_036334641.1

10. 2C-methyl-D-erythritol 2,4 cyclodiphosphate dehydratase
   2-C-methyl-D-erythritol 2,4-cyclodiphosphate + NADH → 1-hydroxy-2-methyl-2-(E)-butenyl 4-diphosphate + H2O + NAD+  (cytosol)
   Genes: WP_036337056.1 or WP_036339862.1

11. 1-hydroxy-2-methyl-2-(E)-butenyl 4-diphosphate reductase (dmpp), EC 1.17.1.2
   H+ + 1-hydroxy-2-methyl-2-(E)-butenyl 4-diphosphate + NADH → Dimethylallyl diphosphate + H2O + NAD+  (cytosol)
   Genes: WP_036337370.1 or WP_036340831.1

12. Dimethylallyltranstransferase, EC 2.5.1.1
   Dimethylallyl diphosphate + Isopentenyl diphosphate → Geranyl diphosphate + Diphosphate  (cytosol)
   Genes: WP_081975121.1 or WP_081975431.1

13. Geranyltranstransferase, EC 2.5.1.10
   Geranyl diphosphate + Isopentenyl diphosphate → Farnesyl diphosphate + Diphosphate  (cytosol)
   Genes: WP_036336922.1 or WP_036341110.1 or WP_081975121.1

14. Octaprenyl pyrophosphate synthase, EC 2.5.1.90
   Farnesyl diphosphate + 5 Isopentenyl diphosphate → All-trans-Octaprenyl diphosphate + 5 Diphosphate  (cytosol)
   Genes: WP_081975121.1

15. 1,4-dihydroxy-2-naphthoate octaprenyltransferase
   1,4-Dihydroxy-2-naphthoate + All-trans-Octaprenyl diphosphate → 2-Demethylmenaquinone 8 + CO2 + H+ + Diphosphate  (cytosol)
   Genes: WP_036333164.1

16. Isopentenyl-diphosphate D-isomerase, EC 5.3.3.2
   Isopentenyl diphosphate ⇌ Dimethylallyl diphosphate  (cytosol)
   Genes: WP_036333501.1

17. 1-hydroxy-2-methyl-2-(E)-butenyl 4-diphosphate reductase (ipdp), EC 1.17.1.2
   H+ + 1-hydroxy-2-methyl-2-(E)-butenyl 4-diphosphate + NADH → H2O + Isopentenyl diphosphate + NAD+  (cytosol)
   Genes: WP_036337370.1 or WP_036340831.1

18. Thiazole phosphate synthesis
   ATP + L-Cysteine + 1-deoxy-D-xylulose 5-phosphate + L-Tyrosine → 4-Methyl-5-(2-phosphoethyl)-thiazole + L-Alanine + AMP + CO2 + H+ + H2O + Diphosphate + 4-Hydroxy-benzyl alcohol  (cytosol)
   Genes: WP_036335948.1 or WP_036335950.1 or WP_036335966.1

19. Thiamine-phosphate diphosphorylase, EC 2.5.1.3
   2-Methyl-4-amino-5-hydroxymethylpyrimidine diphosphate + 4-Methyl-5-(2-phosphoethyl)-thiazole + H+ → Diphosphate + Thiamin monophosphate  (cytosol)
   Genes: WP_036333021.1 or WP_036335947.1

20. Thiamine-phosphate kinase, EC 2.7.4.16
   ATP + Thiamin monophosphate → ADP + Thiamine diphosphate  (cytosol)
   Genes: WP_052091585.1

21. 2-oxoglutarate decarboxylase, EC 4.1.1.71
   2-Oxoglutarate + H+ + Thiamine diphosphate → CO2 + Succinate semialdehyde-thiamin diphosphate anion  (cytosol)
   Genes: WP_036333168.1

22. 2-succinyl-6-hydroxy-2,4-cyclohexadiene 1-carboxylate synthase
   Isochorismate + Succinate semialdehyde-thiamin diphosphate anion → 2-Succinyl-6-hydroxy-2,4-cyclohexadiene-1-carboxylate + Pyruvate + Thiamine diphosphate  (cytosol)
   Genes: WP_036333168.1

23. O-succinylbenzoate-CoA synthase, EC 4.2.1.113
   2-Succinyl-6-hydroxy-2,4-cyclohexadiene-1-carboxylate → H2O + O-Succinylbenzoate  (cytosol)
   Genes: WP_036336274.1 or WP_081975123.1

24. O-succinylbenzoate-CoA ligase, EC 6.2.1.26
   ATP + CoA + O-Succinylbenzoate → AMP + Diphosphate + O-Succinylbenzoyl-CoA  (cytosol)
   Genes: WP_036335634.1 or WP_052090583.1

25. Naphthoate synthase, EC 4.1.3.36
   O-Succinylbenzoyl-CoA → CoA + 1,4-Dihydroxy-2-naphthoate  (cytosol)
   Genes: WP_036335652.1

26. Alanine transaminase
   L-Alanine + Pyridoxal 5'-phosphate → Pyridoxamine 5'-phosphate + Pyruvate  (cytosol)
   Genes: WP_052091508.1

27. Hypothetical enyme, EC 3.1.3.74
   H2O + Pyridoxamine 5'-phosphate → Phosphate + Pyridoxamine  (cytosol)

28. Pyridoxamine kinase, EC 2.7.1.35
   ATP + Pyridoxamine → ADP + H+ + Pyridoxamine 5'-phosphate  (cytosol)
   Genes: WP_036332457.1

29. Pyridoxamine 5'-phosphate oxidase, EC 1.4.3.5
   H2O + O2 + Pyridoxamine 5'-phosphate → Hydrogen peroxide + Ammonium + Pyridoxal 5'-phosphate  (cytosol)
   Genes: WP_081975253.1

30. D-alanine transaminase
   D-Alanine + Pyridoxal 5'-phosphate → Pyridoxamine 5'-phosphate + Pyruvate  (cytosol)
   Genes: WP_052091508.1

31. Pyridoxal 5-phosphate phosphatase, EC 3.1.3.74
   H2O + Pyridoxal 5'-phosphate → Phosphate + Pyridoxal  (cytosol)
   Genes: WP_036332457.1 or WP_036339372.1 or WP_052091540.1

32. Pyridoxal kinase, EC 2.7.1.35
   ATP + Pyridoxal → ADP + H+ + Pyridoxal 5'-phosphate  (cytosol)
   Genes: WP_036332457.1

33. S-adenosylmethione:2-demthylmenaquinole methyltransferase (menaquinone 8), EC 2.1.1.163
   2-Demethylmenaquinol 8 + S-Adenosyl-L-methionine → S-Adenosyl-L-homocysteine + H+ + Menaquinol 8  (cytosol)
   Genes: WP_036337030.1 or WP_052091521.1 or WP_081975541.1

34. 4-amino-2-methyl-5-phosphomethylpyrimidine synthetase
   5-amino-1-(5-phospho-D-ribosyl)imidazole + H2O → 4-Amino-2-methyl-5-phosphomethylpyrimidine + 2 Formate + 4 H+  (cytosol)
   Genes: WP_052091187.1

35. Phosphomethylpyrimidine kinase, EC 2.7.4.7
   4-Amino-2-methyl-5-phosphomethylpyrimidine + ATP → 2-Methyl-4-amino-5-hydroxymethylpyrimidine diphosphate + ADP  (cytosol)
   Genes: WP_036333023.1

36. 4-amino-2-methyl-5-phosphomethylpyrimidine synthetase
   5-amino-1-(5-phospho-D-ribosyl)imidazole + H2O + NAD+ → 4-Amino-2-methyl-5-phosphomethylpyrimidine + 2 Formate + 3 H+ + NADH  (cytosol)
   Genes: WP_052091187.1

37. Aspartate 1-decarboxylase, EC 4.1.1.15
   L-Aspartate + H+ → Beta-Alanine + CO2  (cytosol)
   Genes: WP_036334592.1 or WP_064972363.1

38. Pantothenate synthase, EC 6.3.2.1
   Beta-Alanine + ATP + (R)-Pantoate → AMP + H+ + (R)-Pantothenate + Diphosphate  (cytosol)
   Genes: WP_036334590.1

39. Pantothenate kinase, EC 2.7.1.33
   ATP + (R)-Pantothenate → D-4'-Phosphopantothenate + ADP + H+  (cytosol)
   Genes: WP_036332596.1 or WP_036334596.1

40. Phosphopantothenate-cysteine ligase, EC 6.3.2.5
   D-4'-Phosphopantothenate + CTP + L-Cysteine → N-((R)-4-Phosphopantothenoyl)-L-cysteine + CMP + H+ + Diphosphate  (cytosol)
   Genes: WP_036335029.1

41. Phosphopantothenoylcysteine decarboxylase, EC 4.1.1.36
   N-((R)-4-Phosphopantothenoyl)-L-cysteine + H+ → CO2 + Pantetheine 4'-phosphate  (cytosol)
   Genes: WP_036335029.1

42. Pantetheine-phosphate adenylyltransferase, EC 2.7.7.3
   ATP + H+ + Pantetheine 4'-phosphate → Dephospho-CoA + Diphosphate  (cytosol)
   Genes: WP_036339958.1

43. Dephospho-CoA kinase, EC 2.7.1.24
   ATP + Dephospho-CoA → ADP + CoA + H+  (cytosol)
   Genes: WP_036340836.1

44. L-aspartate oxidase, EC 1.5.99
   L-Aspartate + Fumarate → H+ + Iminoaspartate + Succinate  (cytosol)
   Genes: WP_036334594.1

45. Quinolinate synthase, EC 2.5.1.72
   Dihydroxyacetone phosphate + Iminoaspartate → 2 H2O + Phosphate + Quinolinate  (cytosol)
   Genes: WP_081975258.1

46. Nicotinate-nucleotide diphosphorylase (carboxylating), EC 2.4.2.19
   2 H+ + 5-Phospho-alpha-D-ribose 1-diphosphate + Quinolinate → CO2 + Nicotinate D-ribonucleotide + Diphosphate  (cytosol)
   Genes: WP_052090979.1

47. Cobinamide adenyltransferase, EC 2.5.1.17
   ATP + Cobinamide + H+ ⇌ Adenosyl cobinamide + Inorganic triphosphate  (cytosol)
   Genes: WP_036332849.1

48. Cob(I)alamin adenosyltransferase, EC 2.5.1.17
   ATP + Cob(I)alamin + H+ ⇌ Adenosylcobalamin + Inorganic triphosphate  (cytosol)
   Genes: WP_036332849.1

49. Cobinamide adenyltransferase
   ATP + Cobinamide + H2O → Adenosyl cobinamide + Phosphate + Diphosphate  (cytosol)

50. Cob(I)alamin adenosyltransferase, EC 2.5.1.17
   ATP + Cob(I)alamin + H2O → Adenosylcobalamin + Phosphate + Diphosphate  (cytosol)

51. Cyclic pyranopterin monophosphate synthase, EC 4.1.99.18
   GTP + H2O → Cyclic pyranopterin monophosphate + Diphosphate  (cytosol)
   Genes: WP_036335355.1 and WP_052090898.1

52. Molybdopterin synthase
   Cyclic pyranopterin monophosphate + Cu2+ + 2 MoaD Protein with thiocarboxylate → 5 H+ + 2 MoaD Protein with carboxylate + Molybdopterin  (cytosol)

53. Molybdopterin synthase sulfurylase
   ATP + H+ + MoaD Protein with carboxylate → MoaD Protein with bound AMP + Diphosphate  (cytosol)
   Genes: WP_036339273.1

54. MoaD sulfuration (nadh, assumed)
   IscS with bound sulfur + MoaD Protein with bound AMP + NADH → AMP + IscS sulfur acceptor protein + MoaD Protein with thiocarboxylate + NAD+  (cytosol)

55. ISC Cysteine desulfuration
   L-Cysteine + IscS sulfur acceptor protein → L-Alanine + IscS with bound sulfur  (cytosol)
   Genes: WP_036340062.1

56. Molybdopterin adenylyltransferase, EC 2.7.7.75
   ATP + H+ + Molybdopterin → Adenylated molybdopterin + Diphosphate  (cytosol)
   Genes: WP_036334309.1

57. Bis-molybdenum cofactor synthase
   Molybdenum cofactor + Adenylated molybdopterin → AMP + Bis-molybdenum cofactor + Cu2+  (cytosol)
   Genes: WP_036334312.1

58. Bis-molybdopterin guanine dinucleotide synthase (single GDP)
   Bis-molybdenum cofactor + GTP + H+ → Bis-molybdopterin mono-guanine dinucleotide + Diphosphate  (cytosol)

59. Bis-molybdopterin guanine dinucleotide synthase
   Bis-molybdopterin mono-guanine dinucleotide + GTP + H+ → Bis-molybdopterin guanine dinucleotide + Diphosphate  (cytosol)

60. Molybdenum cofactor synthase
   2 H+ + Molybdate + Adenylated molybdopterin → AMP + Cu2+ + H2O + Molybdenum cofactor  (cytosol)
   Genes: WP_036334312.1

61. 3,4-Dihydroxy-2-butanone-4-phosphate synthase, EC 4.1.99.12
   D-Ribulose 5-phosphate → 3,4-dihydroxy-2-butanone 4-phosphate + Formate + H+  (cytosol)
   Genes: WP_036341537.1

62. Riboflavin synthase, EC 2.5.1.78
   4-(1-D-Ribitylamino)-5-aminouracil + 3,4-dihydroxy-2-butanone 4-phosphate → 6,7-Dimethyl-8-(1-D-ribityl)lumazine + 2 H2O + Phosphate  (cytosol)
   Genes: WP_036335008.1 and WP_036335011.1

63. Riboflavin synthase, EC 2.5.1.9
   2 6,7-Dimethyl-8-(1-D-ribityl)lumazine → 4-(1-D-Ribitylamino)-5-aminouracil + Riboflavin  (cytosol)
   Genes: WP_036335008.1 and WP_036335011.1

64. Riboflavin kinase, EC 2.7.1.26
   ATP + Riboflavin → ADP + FMN + H+  (cytosol)
   Genes: WP_036336610.1

65. FMN adenylyltransferase, EC 2.7.7.2
   ATP + FMN + H+ → FAD + Diphosphate  (cytosol)
   Genes: WP_036336610.1

66. FMN reductase, EC 1.5.1.42
   FMN + H+ + NADH → Reduced FMN + NAD+  (cytosol)
   Genes: WP_036332316.1 or WP_036333942.1 or WP_036334381.1

67. FMN reductase, EC 1.5.1.39
   FMN + H+ + NADPH → Reduced FMN + NADP+  (cytosol)
   Genes: WP_036332316.1 or WP_036334381.1

68. Erythrose 4-phosphate dehydrogenase, EC 1.2.1.72
   D-Erythrose 4-phosphate + H2O + NAD+ ⇌ 4-Phospho-D-erythronate + 2 H+ + NADH  (cytosol)

69. Erythronate 4-phosphate (4per) dehydrogenase, EC 1.1.1.290
   4-Phospho-D-erythronate + NAD+ ⇌ H+ + NADH + 2-Oxo-3-hydroxy-4-phosphobutanoate  (cytosol)

70. O-Phospho-4-hydroxy-L-threonine:2-oxoglutarate aminotransferase, EC 2.6.1.52
   L-Glutamate + 2-Oxo-3-hydroxy-4-phosphobutanoate ⇌ 2-Oxoglutarate + O-Phospho-4-hydroxy-L-threonine  (cytosol)
   Genes: WP_036334699.1

71. 4-Hydroxy-L-threonine synthase, EC 4.2.3.1
   H2O + O-Phospho-4-hydroxy-L-threonine → 4-Hydroxy-L-threonine + Phosphate  (cytosol)
   Genes: WP_052091601.1

72. 4-Hydroxy-L-threonine kinase, EC 2.7.1
   4-Hydroxy-L-threonine + ATP → ADP + H+ + O-Phospho-4-hydroxy-L-threonine  (cytosol)

73. FAD reductase, EC 1.5.1.45
   FAD + H+ + NADH → FADH2 + NAD+  (cytosol)
   Genes: WP_036333019.1 or WP_052091254.1

74. GDP diphosphokinase, EC 2.7.6.5
   ATP + GDP → AMP + H+ + Guanosine 3',5'-bis(diphosphate)  (cytosol)

75. Guanosine-3',5'-bis(diphosphate) 3'-diphosphatase, EC 3.1.7.2
   H2O + Guanosine 3',5'-bis(diphosphate) → GDP + Diphosphate  (cytosol)
   Genes: WP_052091661.1

76. Gamma-glutamylcysteine synthetase, EC 6.3.2.2
   ATP + L-Cysteine + L-Glutamate → ADP + Gamma-L-Glutamyl-L-cysteine + H+ + Phosphate  (cytosol)
   Genes: WP_052091556.1

77. Glutathione synthetase, EC 6.3.2.3
   ATP + Gamma-L-Glutamyl-L-cysteine + Glycine → ADP + Reduced glutathione + H+ + Phosphate  (cytosol)

78. Formaldehyde glutathione ligase (spontaneous), EC 4.4.1.22
   Formaldehyde + Reduced glutathione ⇌ Hydroxymethylglutathione  (cytosol)
   Genes: none (spontaneous)

79. Formaldehyde dehydrogenase, EC 1.1.1, 1.1.1.284
   Hydroxymethylglutathione + NAD+ ⇌ S-Formylglutathione + H+ + NADH  (cytosol)
   Genes: WP_036335589.1 or WP_036336130.1

80. S-Formylglutathione hydralase, EC 3.1.2.12
   S-Formylglutathione + H2O → Formate + Reduced glutathione + H+  (cytosol)

81. Glutathione oxidoreductase, EC 1.8.1.7
   Oxidized glutathione + H+ + NADPH ⇌ 2 Reduced glutathione + NADP+  (cytosol)
   Genes: WP_081975652.1

82. Glutathione hydralase (periplasmic), EC 3.4.19, 3.4.19.13
   Reduced glutathione + H2O → Cys-Gly + L-Glutamate  (periplasm)
   Genes: WP_081975366.1

83. GTP cyclohydrolase I, EC 3.5.4.16
   GTP + H2O → 2-Amino-4-hydroxy-6-(erythro-1,2,3-trihydroxypropyl)dihydropteridine triphosphate + Formate + H+  (cytosol)
   Genes: WP_081975240.1

84. Dihydroneopterin triphosphate pyrophosphatase, EC 3.6.1.67
   2-Amino-4-hydroxy-6-(erythro-1,2,3-trihydroxypropyl)dihydropteridine triphosphate + H2O → Dihydroneopterin monophosphate + H+ + Diphosphate  (cytosol)
   Genes: WP_036333049.1 or WP_036333917.1 or WP_052091059.1

85. Dihydroneopterin monophosphate dephosphorylase, EC 3.6.1.-
   Dihydroneopterin monophosphate + H2O → Dihydroneopterin + Phosphate  (cytosol)
   Genes: WP_052091059.1 or WP_081975279.1

86. Dihydroneopterin aldolase reversible, EC 4.1.2.25
   Dihydroneopterin ⇌ 6-hydroxymethyl dihydropterin + Glycolaldehyde  (cytosol)
   Genes: WP_036334581.1

87. 6-hydroxymethyl-dihydropterin pyrophosphokinase, EC 2.7.6.3
   6-hydroxymethyl dihydropterin + ATP → 6-hydroxymethyl-dihydropterin pyrophosphate + AMP + H+  (cytosol)

88. GTP cyclohydrolase II (25drapp), EC 3.5.4.25
   GTP + 3 H2O → 2,5-Diamino-6-(ribosylamino)-4-(3H)-pyrimidinone 5'-phosphate + Formate + 2 H+ + Diphosphate  (cytosol)
   Genes: WP_036341537.1

89. Diaminohydroxyphosphoribosylaminopryrimidine deaminase (25drapp), EC 3.5.4.26
   2,5-Diamino-6-(ribosylamino)-4-(3H)-pyrimidinone 5'-phosphate + H+ + H2O → 5-Amino-6-(5'-phosphoribosylamino)uracil + Ammonium  (cytosol)
   Genes: WP_036335071.1

90. 5-amino-6-(5-phosphoribosylamino)uracil reductase, EC 1.1.1.193
   5-Amino-6-(5'-phosphoribosylamino)uracil + H+ + NADPH → 5-Amino-6-(5'-phosphoribitylamino)uracil + NADP+  (cytosol)
   Genes: WP_052091514.1

91. Pyrimidine phosphatase, EC 3.1.3.-
   5-Amino-6-(5'-phosphoribitylamino)uracil + H2O → 4-(1-D-Ribitylamino)-5-aminouracil + Phosphate  (cytosol)

92. GTP diphosphokinase, EC 2.7.6.5
   ATP + GTP → AMP + Guanosine 3'-diphosphate 5'-triphosphate + H+  (cytosol)
   Genes: WP_052090882.1

93. Guanosine 3'-diphosphate 5'-triphosphate 3'-diphosphatase, EC 3.1.7.2
   Guanosine 3'-diphosphate 5'-triphosphate + H2O → GTP + Diphosphate  (cytosol)
   Genes: WP_052091661.1

94. Hydroxyethylthiazole kinase, EC 2.7.1.50
   4-Methyl-5-(2-hydroxyethyl)-thiazole + ATP → 4-Methyl-5-(2-phosphoethyl)-thiazole + ADP + H+  (cytosol)
   Genes: WP_036333019.1

95. Hydroxymethylpyrimidine kinase (ATP), EC 2.7.1.49
   4-Amino-5-hydroxymethyl-2-methylpyrimidine + ATP → 4-Amino-2-methyl-5-phosphomethylpyrimidine + ADP + H+  (cytosol)
   Genes: WP_036332457.1 or WP_036333023.1

96. Isochorismate synthase, EC 5.4.4.2
   Chorismate ⇌ Isochorismate  (cytosol)
   Genes: WP_036333170.1

97. 3-methyl-2-oxobutanoate hydroxymethyltransferase, EC 2.1.2.11
   3-Methyl-2-oxobutanoate + H2O + 5,10-Methylenetetrahydrofolate → 2-Dehydropantoate + 5,6,7,8-Tetrahydrofolate  (cytosol)
   Genes: WP_036334804.1

98. 2-dehydropantoate 2-reductase, EC 1.1.1.169
   2-Dehydropantoate + H+ + NADPH → NADP+ + (R)-Pantoate  (cytosol)
   Genes: WP_036340023.1

99. NAD diphosphatase, EC 3.6.1.9
   H2O + NAD+ → AMP + 2 H+ + NMN  (cytosol)
   Genes: WP_036340333.1 or WP_052091617.1

100. NMN nucleosidase, EC 3.2.2.14
   H2O + NMN → H+ + Nicotinamide + Alpha-D-Ribose 5-phosphate  (cytosol)

101. Nicotinamidase, EC 3.5.1.19
   H2O + Nicotinamide → Nicotinate + Ammonium  (cytosol)
   Genes: WP_036332616.1 or WP_036333433.1

102. Nicotinic acid mononucleotide pyrophosphorylase, EC 6.3.4.21
   ATP + H2O + Nicotinate + 5-Phospho-alpha-D-ribose 1-diphosphate → ADP + Nicotinate D-ribonucleotide + Phosphate + Diphosphate  (cytosol)
   Genes: WP_036333435.1

103. NAD kinase, EC 2.7.1.23
   ATP + NAD+ → ADP + H+ + NADP+  (cytosol)
   Genes: WP_036335508.1 or WP_052091678.1 or WP_064972416.1

104. NAD nucleosidase, EC 3.5.1.-
   H2O + NAD+ → ADPribose + H+ + Nicotinamide  (cytosol)

105. NAD synthase (nh3), EC 6.3.1.5
   ATP + Deamino-NAD+ + Ammonium → AMP + H+ + NAD+ + Diphosphate  (cytosol)
   Genes: WP_036340059.1 or WP_081975259.1

106. Ribosylnicotinamide kinase, EC 2.7.1.22
   ATP + N Ribosylnicotinamide C11H15N2O5 → ADP + H+ + NMN  (cytosol)
   Genes: WP_052090846.1

107. Coproporphyrinogen oxidase (O2 required), EC 1.3.3.3
   Coproporphyrinogen III + 2 H+ + O2 → 2 CO2 + 2 H2O + Protoporphyrinogen IX  (cytosol)
   Genes: WP_036336651.1

108. Protoporphyrinogen oxidase (aerobic), EC 1.3.3.4
   1.5 O2 + Protoporphyrinogen IX → 3 H2O + Protoporphyrin  (cytosol)
   Genes: WP_036338793.1 or WP_036340192.1

109. Ferrochelatase, EC 4.99.1.1
   Fe2+ + Protoporphyrin → 2 H+ + Protoheme  (cytosol)
   Genes: WP_081975526.1

110. Glutamate-1-semialdehyde aminotransferase, EC 5.4.3.8
   L-Glutamate 1-semialdehyde ⇌ 5-Amino-4-oxopentanoate  (cytosol)
   Genes: WP_036333146.1

111. Porphobilinogen synthase, EC 4.2.1.24
   2 5-Amino-4-oxopentanoate → H+ + 2 H2O + Porphobilinogen  (cytosol)
   Genes: WP_036333144.1

112. Hydroxymethylbilane synthase, EC 4.3.1.8
   H2O + 4 Porphobilinogen → Hydroxymethylbilane + 4 Ammonium  (cytosol)
   Genes: WP_036333224.1

113. Uroporphyrinogen-III synthase, EC 4.2.1.75
   Hydroxymethylbilane → H2O + Uroporphyrinogen III  (cytosol)
   Genes: WP_036333142.1 or WP_081975411.1

114. Uroporphyrinogen methyltransferase, EC 2.1.1.107
   2 S-Adenosyl-L-methionine + Uroporphyrinogen III → 2 S-Adenosyl-L-homocysteine + Dihydrosirohydrochlorin + H+  (cytosol)
   Genes: WP_036335180.1 or WP_036340995.1 or WP_081975411.1

115. Sirohydrochlorin dehydrogenase (NAD), EC 1.3.1.76
   Dihydrosirohydrochlorin + NAD+ → H+ + NADH + Sirohydrochlorin  (cytosol)
   Genes: WP_036335180.1

116. Sirohydrochlorin ferrochelatase, EC 4.99.1.4
   Fe2+ + Sirohydrochlorin → 3 H+ + Siroheme  (cytosol)
   Genes: WP_036335180.1

117. SHCHD3
   Dihydrosirohydrochlorin + NAD+ → H+ + NADH + Sirohydrochlorin 2  (cytosol)
   Genes: WP_036335180.1

118. Uroporphyrinogen decarboxylase (uroporphyrinogen III), EC 4.1.1.37
   4 H+ + Uroporphyrinogen III → 4 CO2 + Coproporphyrinogen III  (cytosol)
   Genes: WP_036338799.1

119. Glutamyl-tRNA reductase, EC 1.2.1.70
   L-Glutamyl-tRNA(Glu) + H+ + NADPH → L-Glutamate 1-semialdehyde + NADP+ + TRNA (Glu)  (cytosol)
   Genes: WP_052090565.1

120. Glutamyl-tRNA synthetase, EC 6.1.1.24
   ATP + L-Glutamate + TRNA (Glu) → AMP + L-Glutamyl-tRNA(Glu) + Diphosphate  (cytosol)

121. Pyridoxine 5'-phosphate oxidase, EC 1.4.3.5
   O2 + Pyridoxine 5'-phosphate → Hydrogen peroxide + Pyridoxal 5'-phosphate  (cytosol)
   Genes: WP_081975253.1

122. Pyridoxine 5-phosphate phosphatase, EC 3.1.3.74
   H2O + Pyridoxine 5'-phosphate → Phosphate + Pyridoxine  (cytosol)
   Genes: WP_036332457.1 or WP_036339372.1

123. Pyridoxine kinase, EC 2.7.1.35
   ATP + Pyridoxine → ADP + H+ + Pyridoxine 5'-phosphate  (cytosol)
   Genes: WP_036332457.1

Subsystem: Cofactor and Prosthetic Group Biosynthesis